# Phytohormone action > signalling peptides > NCRP (non-cysteine-rich-peptide) category > CLE-TDIF-peptide activity > TDIF-precursor polypeptide

Organism: Malus domestica
Source: MapMan bin assignment (PLAZA 5.0)

Genes assigned to this bin (2):
- MD11G1272900
- MD03G1251700

Identifier: 11.10.1.9.1
Parent bin: Phytohormone action > signalling peptides > NCRP (non-cysteine-rich-peptide) category > CLE-TDIF-peptide activity
